Faah
Organism: Rattus norvegicus (translated from human by orthology)
Evidence: text mining, prediction, high-throughput screens or automatic expansion of pathway diagrams; not curated as such by hand
Identifier: P97612
Protein name: Fatty-acid amide hydrolase 1

Text-mined or predicted regulation:
- Mbd2 induces transcription of Faah [ExTRI; PMID 22802127]
- Transcription factors without a cited paper, each regulates transcription of Faah: A0A8I5ZMQ8, Egr1, Fos, Hnf4a, Tfap2c, Zfp263 [PAZAR, DoRothEA confidence D]; Esr1 [JASPAR, PAZAR, DoRothEA confidence C]